Pathway: Atrazine degradation - Arthrobacter jinronghuae
KEGG pathway ajr00791
Organism: Arthrobacter jinronghuae (Prokaryotes > Bacteria > Actinomycetota > Arthrobacter)
Projected from a reference pathway through KEGG orthologs, so not all of it need apply to this organism.
Only part of this genome's gene assignments is listed here.
Class: Metabolism > Xenobiotics biodegradation and metabolism

[Reactions]
- Urea => CO2. Urea + H2O <=> CO2 + 2 Ammonia (R00131, EC 3.5.1.5). Catalysed by urease subunit alpha: N2K98_04005, ureC (N2K98_07070); urease subunit beta: N2K98_04010, N2K98_07075; urease subunit gamma: N2K98_04015, N2K98_07085.
- Urea => HCO3-. Urea + 2 H2O <=> HCO3- + 2 Ammonia (R13420, EC 3.5.1.5). Catalysed by urease subunit alpha: N2K98_04005, ureC; urease subunit beta: N2K98_04010, N2K98_07075; urease subunit gamma: N2K98_04015, N2K98_07085.
